# Citrate Lyase Activation (PW686380)

Organism: Hafnia alvei ATCC 51873
Category: Metabolic
Propagated by homology from PW002075

## Summary
The citrate lyase activation starts with a 3-dephospho-CoA reacting with ATP and a hydrogen ion through a triphosphoribosyl-dephospho-CoA synthase resulting in a adenine and a 2'-(5'-triphospho-alpha-D-ribosyl)-3'-dephospho-CoA. The latter compound in turn reacts with with a citrate lyase acyl-carrier protein through a apo-citrate lyase phosphoribosyl-dephospho-CoA transferase resulting in the release of a pyrophosphate and a hydrogen ion and a holo citrate lyase acyl-carrier protein.This protein complex can either react with a hydrogen ion and a acetate resulting in the release of a water and an acetyl-holo citrate lyase acyl-carrier protein. The holo acyl-carrier protein creacts with an ATP and an acetate through a citrate lyase synthase resulting in the release of an AMP, a pyrophosphate and an acetyl-holo citrate lyase acyl-ccarrier protein. The holo citrate lyase acyl-carrier protein can also interact with an S-acetyl phosphopantethiene resulting in the release of a 4-phosphopantethiene and an acetyl-holo citrate lyase acyl-carrier protein.

## Reactions among these elements
1. 2'-(5-Triphosphoribosyl)-3'-dephospho-CoA +  [an apo citrate-lyase acyl-carrier protein] => Pyrophosphate + Hydrogen Ion + [a holo citrate lyase acyl-carrier protein]; catalysed by apo-citrate lyase phosphoribosyl-dephospho-CoA transferase
2. 4'-phosphopantetheine + Adenosine triphosphate + Hydrogen Ion => Pyrophosphate + Dephospho-CoA; catalysed by phosphopantetheine adenylyltransferase

## Proteins
Probable 2-(5''-triphosphoribosyl)-3'-dephosphocoenzyme-A synthase; Apo-citrate lyase phosphoribosyl-dephospho-CoA transferase; Phosphopantetheine adenylyltransferase

## Genes in the diagram
citG, HMPREF0454_03806, coaD

## Compounds and other labels in the diagram
2'-(5-Triphosphoribosyl)-3'-dephospho-CoA; 4'-phosphopantetheine; [a holo citrate lyase acyl-carrier protein];  [an apo citrate-lyase acyl-carrier protein]; Acetic acid; Adenine; Adenosine monophosphate; Adenosine triphosphate; an acetyl-[holo citrate lyase acyl-carrier protein]; Dephospho-CoA; Hydrogen Ion; Pyrophosphate; S-acetyl phosphopantetheine; Water